Amino Acid Metabolism in Bacillus caseinilyticus SP
Subsystem of EMBL GEMs Bacillus caseinilyticus SP, a genome-scale metabolic model of Bacillus caseinilyticus SP. It holds 8 reactions and 7 genes.
The model file names no subsystems; reactions are grouped by the subsystem or pathway that their identifiers have in BiGG, VMH, KEGG or MetaCyc, so a group may be only a fragment of its pathway.

- L-Alanine + H2O + NAD+ -> H+ + NADH + Ammonium + Pyruvate in the cytosol. L-alanine dehydrogenase (EC 1.4.1.1), encoded by WP_090889209.1.
- L-Aspartate 4-semialdehyde + H+ + NADPH + Putrescine -> H2O + NADP+ + Carboxyspermidine in the cytosol. Carboxyspermidine dehydrogenase (EC 1.5.1.43), encoded by WP_090892475.1.
- H+ + Carboxyspermidine -> CO2 + Spermidine in the cytosol. Carboxynorspermidine decarboxylase (EC 4.1.1.96), encoded by WP_090892474.1.
- 2-Oxoglutarate + L-Glutamine + 2 H+ + Ferredoxin (reduced form 4:2) -> 2 L-Glutamate + Ferredoxin (oxidized form 4:2) in the cytosol. Glutamate synthase (Ferredoxin), encoded by WP_090885830.1.
- N2-Acetyl-L-ornithine + L-Glutamate <-> N-Acetyl-L-glutamate + Ornithine in the cytosol. Ornithine transacetylase (EC 2.3.1.35), encoded by WP_090890499.1 or WP_090890828.1.
- ATP + CoA + 4-Hydroxyphenylacetate -> AMP + Diphosphate + 4 Hydroxyphenylacetyl CoA C29H42N7O18P3S in the cytosol. Phenylacetate-CoA ligase (hydroxyphenylacetate) (EC 6.2.1.-), encoded by WP_090885587.1.
- ATP + CoA + Indole 3 acetate -> AMP + Diphosphate + S-2-(indol-3-yl)acetyl-CoA in the cytosol. Phenylacetate-CoA ligase (indoleacetate), encoded by WP_090885587.1.
- Glyceraldehyde 3-phosphate + L-Glutamine + Alpha-D-Ribose 5-phosphate -> L-Glutamate + H+ + 3 H2O + Phosphate + Pyridoxal 5'-phosphate in the cytosol. Pyridoxal-5-phosphate synthase, no gene assigned.

Genes: WP_090889209.1, WP_090892474.1, WP_090892475.1, WP_090885830.1, WP_090890499.1, WP_090890828.1, WP_090885587.1